Organism: Mus musculus (translated from human by orthology)
Evidence: text mining, prediction, high-throughput screens or automatic expansion of pathway diagrams; not curated as such by hand

Text-mined or predicted regulation:
1. Transcription factors without a cited paper, each regulates transcription of [this gene product]: Ctcf [ENCODE-proximal, PAZAR, DoRothEA confidence D]; E2f1, Ets1, Hnf4a, Stat1, Tfap2c [PAZAR, DoRothEA confidence D]; Elf1 [ENCODE-proximal]

Target: Pigo
Identifier: Q562G0